RNA processing > RNA surveillance > mRNA deadenylation-dependent decay > exoribonuclease (SOV)
Sorghum bicolor, MapMan bin assignment (PLAZA 5.0)

Identifier: 16.4.2.7
Parent bin: RNA processing > RNA surveillance > mRNA deadenylation-dependent decay

Genes assigned to this bin (1):
- LOC8066219 (DIS3-like exonuclease 2)
